Organism: Quercus lobata
Source: ValleyoakCyc enzyme list, placed on PMN pathways by enzyme name (computationally predicted pathway/genome database)

Steps:
1. ATP + L-methionine + H2O => S-adenosyl-L-methionine + phosphate + diphosphate (EC 2.5.1.6)
   enzyme: methionine adenosyltransferase, encoded by QL06P013885, QL07P043065, QL03P009633, QL12P034384, QL93P1872_0060
2. S-adenosyl-L-methionine => H+ + S-methyl-5'-thioadenosine + 1-aminocyclopropane-1-carboxylate (EC 4.4.1.14)
   enzyme: 1-aminocyclopropane-1-carboxylate synthase, encoded by QL04P055280, QL04P055283, QL04P055338, QL05P083703, QL06P011836, QL06P038582, QL02P063290, QL12P015835, QL12P031822, QL12P031835, QL12P039426
3. S-methyl-5'-thioadenosine + H2O => 5-(methylsulfanyl)-D-ribose + adenine (EC 3.2.2.9, 3.2.2.16)
   enzyme: 5'-methylthioadenosine nucleosidase, encoded by QL04P040420, QL04P040433, QL08P011540, QL09P023633, QL09P023701, QL02P022439, QL11P047455
4. ATP + 5-(methylsulfanyl)-D-ribose => H+ + ADP + S-methyl-5-thio-α-D-ribose 1-phosphate (EC 2.7.1.100)
   enzyme: MTR kinase, encoded by QL11P033306, QL11P033356, QL11P033359, QL11P033367
5. S-methyl-5-thio-α-D-ribose 1-phosphate => 5-(methylsulfanyl)-ribulose 1-phosphate (EC 5.3.1.23)
   enzyme: 5-methylthioribose-1-phosphate isomerase, encoded by QL11P001101
6. 5-(methylsulfanyl)-ribulose 1-phosphate => 5-(methylsulfanyl)-2,3-dioxopentyl 1-phosphate + H2O (EC 4.2.1.109)
   enzyme: methylthioribulose-1-phosphate dehydratase, encoded by QL08P022191, QL08P039561, QL08P039572
7. 5-(methylsulfanyl)-2,3-dioxopentyl 1-phosphate => H+ + 2-hydroxy-5-(methylsulfanyl)-3-oxopent-1-enyl 1-phosphate (EC 5.3.2.5)
   no enzyme is linked to this step in the database
8. 2-hydroxy-5-(methylsulfanyl)-3-oxopent-1-enyl 1-phosphate + H2O => 1,2-dihydroxy-5-(methylsulfanyl)pent-1-en-3-one + phosphate (EC 3.1.3.87)
   no enzyme is linked to this step in the database
9. 1,2-dihydroxy-5-(methylsulfanyl)pent-1-en-3-one + dioxygen => H+ + 4-(methylsulfanyl)-2-oxobutanoate + formate (EC 1.13.11.54)
   enzyme: 1,2-dihydroxy-5-(methylthio)pent-1-en-3-one:oxygen oxidoreductase (formate-forming), encoded by QL06P001008, QL06P001065
10. 2-oxoglutaramate + L-methionine <=> L-glutamine + 4-(methylsulfanyl)-2-oxobutanoate (EC 2.6.1)
   enzyme: 2-oxo-4-methylthiobutanoate-glutamine aminotransferase, encoded by QL09P035793, QL12P028883, QL93P0218_0005
11. 2-oxoglutaramate + H2O => 2-oxoglutarate + ammonium (EC 3.5.1.3, 3.5.1.111)
   enzyme: 2-oxoglutaramate amidase, encoded by QL05P008172, QL10P005184, QL10P005225, QL10P005227

Genes (40): QL06P013885, MAT3, QL03P009633, SAM-2, QL93P1872_0060, QL04P055280, QL04P055283, ACS1, QL05P083703, QL06P011836, ACS9, ACS7, ACS10, QL12P031822, QL12P031835, ACS12, QL04P040420, QL04P040433, QL08P011540, QL09P023633, QL09P023701, QL02P022439, QL11P047455, QL11P033306, QL11P033356, QL11P033359, MTK, QL11P001101, QL08P022191, QL08P039561, QL08P039572, QL06P001008, QL06P001065, QL09P035793, QL12P028883, QL93P0218_0005, QL05P008172, QL10P005184, QL10P005225, QL10P005227

Pathway name: L-methionine salvage cycle II (plants)

Identifier: PWY-7270
Synonyms: 5'-methylthioadenosine cycle; superpathway of L-methionine recycling (plants); MTA cycle; Yang cycle
Pathway class: L-methionine Salvage
Sub-pathways: S-methyl-5-thio-α-D-ribose 1-phosphate degradation I; S-methyl-5'-thioadenosine degradation I; S-adenosyl-L-methionine biosynthesis
Linked pathways: S-adenosyl-L-methionine -> spermidine biosynthesis I -> spermine biosynthesis; 1-aminocyclopropane-1-carboxylate -> ethylene biosynthesis I (plants)
Evidence in the reference record: experimental
References: PMID 19946895, 20345605

Summary (from the reference record of this pathway):
The biosynthesis of several important metabolites involves the consumption of L-methionine through the utilization of S-adenosyl-L-methionine (SAM), in a reaction that releases S-methyl-5'-thioadenosine (MTA). These metabilites include polyamines (see spermine biosynthesis, spermidine biosynthesis I and aminopropylcadaverine biosynthesis), ethene (see ethylene biosynthesis I (plants)), and bacterial auto-inducers (see autoinducer AI-1 biosynthesis). S-methyl-5'-thioadenosine is a strong inhibitor of polyamine biosynthesis and transmethylation reactions, and its concentration is tightly regulated through the methionine salvage cycle, where MTA is recycled through a series of reactions back to L-methionine. The methionine salvage pathway, also called the Yang cycle, is present with some variations in all types of organisms [PMID 19946895] (Escherichia coli is a notorious exception). It has been partially characterized from a number of organisms, including bacteria [PMID 8227039, 7852397, 8694776, 9880484, 11371200], plants, yeast [PMID 3906034], protozoal parasites [PMID 8585735, 11443076] and rat [PMID 7007366, 7068632, 7852397]. The pathway was best studied in the Gram-negative bacterium Klebsiella pneumoniae. While most of the pathway is conserved among all organisms, several variants exist that differ in the initial steps of the pathway, between S-methyl-5'-thioadenosine (MTA) and 5-methylthioribulose 1-phosphate (MTRP). These variants, describing bacteria and plants, higher eukaryotes, and protozoa, are described by several pathways under S-methyl-5'-thioadenosine Degradation. This metabolic differences in the early steps of the methionine salvage pathway are being exploited for developing new drugs targeted against pathogenic microorganisms [PMID 2854458, 2153115, 1929327]. Several variants of the methionine salvage cycle are available in MetaCyc. The pathway shown here operates in plants and includes a reaction leading to ethene biosynthesis. About This Pathway The pathway shown here depicts the formation of MTA by the production of ethene, although MTA is also formed during the biosynthesis of other compounds, such polyamines (as described in L-methionine salvage cycle I (bacteria and plants)) and phytosiderophores (as described in 2'-deoxymugineic acid phytosiderophore biosynthesis). The pathway was discovered in plants by Baur and Yang while studying ethylene biosynthesis in apple fruit tissue. They noticed that although initial methionine quantities were only sufficient for the production of ethylene for a few hours, ethylene was being produced for months. Since no volatile sulfur was detected, they had concluded that the methionine pool had to be replenished during ethylene production. Indeed, the pathway plays an important role in plants by preventing the depletion of methionine pools during times of ethylene production. When 1-aminocyclopropane-1-carboxylate is siphoned off to produce ethylene, the methylthio group of S-methyl-5'-thioadenosine (MTA) is recycled to methionine via this pathway. Unlike in higher eukaryotes, where the recycling of MTA to methionine starts with phosphorolytic cleavage by EC 2.4.2.28, S-methyl-5′-thioadenosine phosphorylase to yield S-methyl-5-thio-α-D-ribose 1-phosphate, in most bacteria and plants this conversion is achieved by the action of two enzymes - EC 3.2.2.16, methylthioadenosine nucleosidase and EC 2.7.1.100, S-methyl-5-thioribose kinase, via the intermediate S-methyl-5-thio-D-ribose [PMID 8694776, 10574451] (see S-methyl-5'-thioadenosine degradation I). Once S-methyl-5-thio-α-D-ribose 1-phosphate is formed, it is recycled back to L-methionine in 6 steps, comprising an isomerase, a dehydratase, an enolase, a phosphatase, an oxygenase, and a transaminase. The last enzyme, a glutamine-dependent transaminase, produces the byproduct 2-oxoglutaramate, which is believed to be toxic. Thus an additional enzyme, an ω-amidase that converts the latter to 2-oxoglutarate, is also considered a part of the pathway [PMID 24837359]. A note about EC 1.13.11.54, acireductone dioxygenase [iron(II)-requiring] The reaction catalyzed by EC 1.13.11.54, acireductone dioxygenase [iron(II)-requiring], can occur non-enzymatically in the presence of air. It is yet unknown whether the non-enzymatic reaction occurs in vivo [PMID 7852397]. If the enzyme that usually catalyzes this reaction binds a Ni2+ instead of Fe2+, it catalyzes a different reaction (EC 1.13.11.53, acireductone dioxygenase (Ni2+-requiring)), forming a shunt of the methionine salvage pathway (see 3-methylthiopropanoate biosynthesis) [PMID 7852397, 9880484, 11371200]. While the purpose of this shunt is yet unknown, it has been suggested that it may provide a mechanism for regulating L-methionine levels in vivo [PMID 11371200].
